MapMan bin: Coenzyme metabolism > coenzyme A biosynthesis > pantothenate biosynthesis
Species: Brassica oleracea
Database: MapMan bin assignment (PLAZA 5.0)
Identifier: 7.4.1
Parent bin: Coenzyme metabolism > coenzyme A biosynthesis
Child terms with annotated genes: Coenzyme metabolism > coenzyme A biosynthesis > pantothenate biosynthesis > ketopantoate hydroxymethyltransferase (2); Coenzyme metabolism > coenzyme A biosynthesis > pantothenate biosynthesis > pantoate:beta-alanine ligase (1)

Coenzyme metabolism > coenzyme A biosynthesis > pantothenate biosynthesis > ketopantoate hydroxymethyltransferase (2):
- BolC6t37921H
- BolC8t51222H

Coenzyme metabolism > coenzyme A biosynthesis > pantothenate biosynthesis > pantoate:beta-alanine ligase (1):
- BolC7t44465H
